Organism: Homo sapiens
Evidence: text mining, prediction, high-throughput screens or automatic expansion of pathway diagrams; not curated as such by hand

Text-mined or predicted regulation:
- NR3C1 (Glucocorticoid receptor) induces transcription of [this gene product] [GEREDB; PMID 18615595, 19059383]
- MAF (Transcription factor Maf) induces transcription of [this gene product] [ExTRI, ReMap, DoRothEA confidence D; PMID 18599544]
- MYOG (Myogenin) induces transcription of [this gene product] [GEREDB; PMID 20887891]
- TP53 (Cellular tumor antigen p53) induces transcription of [this gene product] [ExTRI; PMID 21546904]
- Transcription factors without a cited paper, each regulates transcription of [this gene product]: CEBPA, TFAP2C [HOCOMOCO, JASPAR, PAZAR, DoRothEA confidence C]; EGR1, ESR1, ETS1, FOS, FOXP1, STAT1 [PAZAR, DoRothEA confidence D]; EHF [ARACNe-GTEx, ReMap, DoRothEA confidence C]; ELF1 [ENCODE-proximal]; ESRRA, FOSL1, FOXJ2, MYB, NR1H2, PPARG, SMAD3, STAT5B [ReMap, DoRothEA confidence D]; FOXA1 [ENCODE-proximal, PAZAR, DoRothEA confidence D]; MITF [ARACNe-GTEx, PAZAR, DoRothEA confidence D]

Target: FBXO32
Identifier: Q969P5
Protein name: F-box only protein 32